One subsystem of AGORA2 Bacteroides caccae ERR2221357, a genome-scale metabolic model of Bacteroides caccae ERR2221357, version 2.01: 13 reactions and 13 genes.

- butanol + NAD+ <-> Butanal + H+ + NADH in the cytosol. alcohol dehydrogenase (butanol) (EC 1.1.1.-), encoded by ERR2221357.contigs.RAST.CDS.3362 and unknown gene.
- 2 Ferricytochrome c + D-lactate -> 2 Ferrocytochrome C + 2 H+ + Pyruvate in the cytosol. D-Lactate dehydrogenase irreversible (EC 1.1.2.4, 1.1.2.5), encoded by ERR2221357.contigs.RAST.CDS.1749.
- D-lactate + NAD+ <-> H+ + NADH + Pyruvate in the cytosol. D-Lactate Dehydrogenase (EC 1.1.1.28), encoded by ERR2221357.contigs.RAST.CDS.1749.
- CoA + Pyruvate -> Acetyl-CoA + Formate in the cytosol. pyruvate formate lyase (EC 2.3.1.54), encoded by ERR2221357.contigs.RAST.CDS.909 or ERR2221357.contigs.RAST.CDS.910.
- Acetyl-CoA + Carboxybiotin-carboxyl-carrier protein -> Holocarboxylase (biotin covalent bound to Lys residue of apoC) + Malonyl-CoA in the cytosol. Acetyl-CoA:carbon-dioxide ligase (ADP-forming) (EC 6.4.1.2), encoded by (ERR2221357.contigs.RAST.CDS.1802 or ERR2221357.contigs.RAST.CDS.769) and (ERR2221357.contigs.RAST.CDS.1802 or ERR2221357.contigs.RAST.CDS.769).
- Acetyl-CoA + CO2 + Reduced ferredoxin <-> CoA + Oxidized ferredoxin + H+ + Pyruvate in the cytosol. Pyruvate-flavodoxin oxidoreductase (EC 1.2.7.-) (EC 1.2.7.1), encoded by ERR2221357.contigs.RAST.CDS.1904.
- H2O + Pyruvate + Ubiquinone-8 -> Acetate + CO2 + Ubiquinol-8 in the cytosol. pyruvate oxidase (EC 1.2.2.2), encoded by ERR2221357.contigs.RAST.CDS.1853.
- Acetate + ATP <-> Acetyl phosphate + ADP in the cytosol. acetate kinase (EC 2.7.2.1), encoded by ERR2221357.contigs.RAST.CDS.1569.
- Acetyl-CoA + phosphate <-> Acetyl phosphate + CoA in the cytosol. phosphotransacetylase (EC 2.3.1.8), encoded by ERR2221357.contigs.RAST.CDS.1570.
- D-lactate + Ubiquinone-8 -> Pyruvate + Ubiquinol-8 in the cytosol. D-lactate dehydrogenase (EC 1.1.2.4), encoded by ERR2221357.contigs.RAST.CDS.1749.
- L-malate + NADP+ -> CO2 + NADPH + Pyruvate in the cytosol. Malic Enzyme (NADP) (EC 1.1.1.40), encoded by ERR2221357.contigs.RAST.CDS.1790.
- Dihydroxyacetone phosphate -> methylglyoxal + phosphate in the cytosol. Methylglyoxal Synthase (EC 4.2.3.3), encoded by ERR2221357.contigs.RAST.CDS.3135.
- Reduced glutathione + methylglyoxal -> (R)-S-lactoylglutathionate(1-) in the cytosol. Lactoylglutathione Lyase (EC 4.4.1.5), encoded by ERR2221357.contigs.RAST.CDS.1743.

Genes: ERR2221357.contigs.RAST.CDS.1802, ERR2221357.contigs.RAST.CDS.769, ERR2221357.contigs.RAST.CDS.1569, ERR2221357.contigs.RAST.CDS.3362, ERR2221357.contigs.RAST.CDS.1749, ERR2221357.contigs.RAST.CDS.1743, ERR2221357.contigs.RAST.CDS.1790, ERR2221357.contigs.RAST.CDS.3135, ERR2221357.contigs.RAST.CDS.909, ERR2221357.contigs.RAST.CDS.910, ERR2221357.contigs.RAST.CDS.1904, ERR2221357.contigs.RAST.CDS.1853, ERR2221357.contigs.RAST.CDS.1570

Subsystem: Pyruvate metabolism